Lipoprotein biosynthesis (diacylglyceryl transfer) in Pajaroellobacter abortibovis

Class: Protein modification. Proteins placed by automatic annotation (unreviewed entries).

Member: phosphatidylglycerol--prolipoprotein diacylglyceryl transferase (EC 2.5.1.145). Genes: lgt (BCY86_07710, A0A1L6MYC7)
  L-cysteinyl-[prolipoprotein] + a 1,2-diacyl-sn-glycero-3-phospho-(1'-sn-glycerol) = an S-1,2-diacyl-sn-glyceryl-L-cysteinyl-[prolipoprotein] + sn-glycerol 1-phosphate + H(+) [RHEA:56712]
